Organism: Aspergillus saccharolyticus JOP 1030-1. Proteins placed by automatic annotation (unreviewed entries).

Sub-pathway: D-glyceraldehyde 3-phosphate and glycerone phosphate from D-glucose
Step 1 of 4: hexokinase (EC 2.7.1.1). Genes: BP01DRAFT_356153 (A0A318ZEV9), BP01DRAFT_354265 (A0A318ZM54)
  a D-hexose + ATP = a D-hexose 6-phosphate + ADP + H(+) [RHEA:22740]
  D-fructose + ATP = D-fructose 6-phosphate + ADP + H(+) [RHEA:16125]
Step 2 of 4: glucose-6-phosphate isomerase (EC 5.3.1.9). Genes: pgi (BP01DRAFT_336394, A0A318ZJB8)
  alpha-D-glucose 6-phosphate = beta-D-fructose 6-phosphate [RHEA:11816]
Step 3 of 4: 6-phosphofructokinase (EC 2.7.1.11). Genes: BP01DRAFT_375904 (A0A319A646)
  beta-D-fructose 6-phosphate + ATP = beta-D-fructose 1,6-bisphosphate + ADP + H(+) [RHEA:16109]
Step 4 of 4: fructose-bisphosphate aldolase (EC 4.1.2.13). Genes: BP01DRAFT_41057 (A0A318ZD69), BP01DRAFT_352166 (A0A318ZRA7), BP01DRAFT_352835 (A0A318ZRW4)
  beta-D-fructose 1,6-bisphosphate = D-glyceraldehyde 3-phosphate + dihydroxyacetone phosphate [RHEA:14729]

Sub-pathway: D-glyceraldehyde 3-phosphate from glycerone phosphate
Step 1 of 1: triose-phosphate isomerase (EC 5.3.1.1). Genes: BP01DRAFT_361478 (A0A318Z610), BP01DRAFT_357104 (A0A318ZMP1)
  D-glyceraldehyde 3-phosphate = dihydroxyacetone phosphate [RHEA:18585]

Sub-pathway: pyruvate from D-glyceraldehyde 3-phosphate
Step 1 of 5: glyceraldehyde-3-phosphate dehydrogenase (NAD(P)(+)) (phosphorylating) (EC 1.2.1.59). Genes: BP01DRAFT_420399 (A0A318ZS52)
  D-glyceraldehyde 3-phosphate + phosphate + NADP(+) = (2R)-3-phospho-glyceroyl phosphate + NADPH + H(+) [RHEA:10296]
Step 1 of 5: glyceraldehyde-3-phosphate dehydrogenase (phosphorylating) (EC 1.2.1.12); glyceraldehyde-3-phosphate dehydrogenase (NAD(P)(+)) (phosphorylating) (EC 1.2.1.59). Genes: BP01DRAFT_379682 (A0A318ZPN1)
  D-glyceraldehyde 3-phosphate + phosphate + NAD(+) = (2R)-3-phospho-glyceroyl phosphate + NADH + H(+) [RHEA:10300]
Step 3 of 5: phosphoglycerate mutase (2,3-diphosphoglycerate-dependent) (EC 5.4.2.11); phosphoglycerate mutase (2,3-diphosphoglycerate-independent) (EC 5.4.2.12). Genes: BP01DRAFT_359893 (A0A318Z638)
  (2R)-2-phosphoglycerate = (2R)-3-phosphoglycerate [RHEA:15901]
Step 4 of 5: phosphopyruvate hydratase (EC 4.2.1.11). Genes: BP01DRAFT_397279 (A0A318ZF95)
  (2R)-2-phosphoglycerate = phosphoenolpyruvate + H2O [RHEA:10164]
Step 5 of 5: pyruvate kinase (EC 2.7.1.40). Genes: BP01DRAFT_119252 (A0A319ARX4)
  pyruvate + ATP = phosphoenolpyruvate + ADP + H(+) [RHEA:18157]

Not placed at a step:
Other members. Genes: BP01DRAFT_90989 (A0A318ZCC0), BP01DRAFT_104006 (A0A318ZFL1), BP01DRAFT_356879 (A0A318ZG81)

Pathway: glycolysis (carbohydrate degradation) in Aspergillus saccharolyticus JOP 1030-1.
